7,8-dihydroneopterin triphosphate biosynthesis in Glycocaulis alkaliphilus

Class: Cofactor biosynthesis. Proteins placed by automatic annotation (unreviewed entries).

Sub-pathway: 7,8-dihydroneopterin triphosphate from GTP
Step 1 of 1: GTP cyclohydrolase I (EC 3.5.4.16). Genes: folE (X907_0362, A0A3T0E6M3)
  GTP + H2O = 7,8-dihydroneopterin 3'-triphosphate + formate + H(+) [RHEA:17473]
